Organism: Asanoa hainanensis. Proteins placed by automatic annotation (unreviewed entries).

Sub-pathway: betaine aldehyde from choline (cytochrome c reductase route)
Step 1 of 1: choline dehydrogenase (EC 1.1.99.1). Genes: SAMN05421812_101468 (A0A239GNJ6)
  choline + A = betaine aldehyde + AH2 [RHEA:17433]

Pathway: betaine biosynthesis via choline pathway (amine and polyamine biosynthesis) in Asanoa hainanensis.
